Organism: Ictidomys tridecemlineatus. Proteins placed by automatic annotation (unreviewed entries).

Sub-pathway: (S)-allantoin from urate
Step 1 of 3: factor independent urate hydroxylase (EC 1.7.3.3). Genes: LOC101966455 (I3MSJ7)
  urate + O2 + H2O = 5-hydroxyisourate + H2O2 [RHEA:21368]
Step 3 of 3: 2-oxo-4-hydroxy-4-carboxy-5-ureidoimidazoline decarboxylase (EC 4.1.1.97). Genes: Urad (I3N7H5)
  5-hydroxy-2-oxo-4-ureido-2,5-dihydro-1H-imidazole-5-carboxylate + H(+) = (S)-allantoin + CO2 [RHEA:26301]

Pathway: urate degradation (purine metabolism) in Ictidomys tridecemlineatus.
